Thiamine diphosphate biosynthesis in Desulfovibrio litoralis DSM 11393

Class: Cofactor biosynthesis. Proteins placed by automatic annotation (unreviewed entries).

Sub-pathway: thiamine phosphate from 4-amino-2-methyl-5-diphosphomethylpyrimidine and 4-methyl-5-(2-phosphoethyl)-thiazole
Step 1 of 1: thiamine phosphate synthase (EC 2.5.1.3). Genes: thiE (SAMN02745728_00360, A0A1M7RZN6)
  4-methyl-5-(2-phosphooxyethyl)-thiazole + 4-amino-2-methyl-5-(diphosphooxymethyl)pyrimidine + H(+) = thiamine phosphate + diphosphate [RHEA:22328]
  2-(2-carboxy-4-methylthiazol-5-yl)ethyl phosphate + 4-amino-2-methyl-5-(diphosphooxymethyl)pyrimidine + 2 H(+) = thiamine phosphate + CO2 + diphosphate [RHEA:47848]
  2-[(2R,5Z)-2-carboxy-4-methylthiazol-5(2H)-ylidene]ethyl phosphate + 4-amino-2-methyl-5-(diphosphooxymethyl)pyrimidine + 2 H(+) = thiamine phosphate + CO2 + diphosphate [RHEA:47844]

Sub-pathway: thiamine diphosphate from thiamine phosphate
Step 1 of 1: thiamine-phosphate kinase (EC 2.7.4.16). Genes: thiL (SAMN02745728_01387, A0A1M7SYL8)
  thiamine phosphate + ATP = thiamine diphosphate + ADP [RHEA:15913]

Not placed at a step:
Member: thiazole synthase (EC 2.8.1.10). Genes: thiG (SAMN02745728_00028, A0A1M7RQN9)
  [ThiS sulfur-carrier protein]-C-terminal-Gly-aminoethanethioate + 2-iminoacetate + 1-deoxy-D-xylulose 5-phosphate = [ThiS sulfur-carrier protein]-C-terminal Gly-Gly + 2-[(2R,5Z)-2-carboxy-4-methylthiazol-5(2H)-ylidene]ethyl phosphate + 2 H2O + H(+) [RHEA:26297]
Member: aminopyrimidine aminohydrolase (EC 3.5.99.2). Genes: SAMN02745728_00980 (A0A1M7SL72)
  4-amino-5-aminomethyl-2-methylpyrimidine + H2O = 4-amino-5-hydroxymethyl-2-methylpyrimidine + NH4(+) [RHEA:31799]
  thiamine + H2O = 5-(2-hydroxyethyl)-4-methylthiazole + 4-amino-5-hydroxymethyl-2-methylpyrimidine + H(+) [RHEA:17509]
Other members. Genes: SAMN02745728_00359 (A0A1M7RZC1)
